Alanine and Aspartate Metabolism in Lysobacter concretionis Ko07 DSM 16239
Subsystem of EMBL GEMs Lysobacter concretionis Ko07 DSM 16239, a genome-scale metabolic model of Lysobacter concretionis Ko07 DSM 16239. It holds 8 reactions and 12 genes.
The model file names no subsystems; reactions are grouped by the subsystem or pathway that their identifiers have in BiGG, VMH, KEGG or MetaCyc, so a group may be only a fragment of its pathway.

reaction | equation | compartment | EC | gene rule | PMID
ALAR: Alanine racemase | L-Alanine ⇌ D-Alanine | cytosol | 5.1.1.1 | WP_036191538.1 | -
DAAD: D-Amino acid dehydrogenase | D-Alanine + FAD + H2O → FADH2 + Ammonium + Pyruvate | cytosol | 1.4.99.1 | WP_036192238.1 or WP_036193014.1 or WP_036194905.1 | -
ALATA_L: L-alanine transaminase | 2-Oxoglutarate + L-Alanine ⇌ L-Glutamate + Pyruvate | cytosol | 2.6.1.2 | WP_052103966.1 | -
ASPTA: Aspartate transaminase | 2-Oxoglutarate + L-Aspartate ⇌ L-Glutamate + Oxaloacetate | cytosol | 2.6.1.1 | WP_036193976.1 or WP_036195057.1 or WP_036195993.1 or WP_052103966.1 | -
ASNNpp: L-asparaginase | L-Asparagine + H2O → L-Aspartate + Ammonium | periplasm | 3.5.1.38 | WP_036195827.1 | -
ASNN: L-asparaginase | L-Asparagine + H2O → L-Aspartate + Ammonium | cytosol | 3.5.1.38 | WP_036195827.1 or WP_084105822.1 | -
ASNS1: Asparagine synthase (glutamine-hydrolysing) | L-Aspartate + ATP + L-Glutamine + H2O → AMP + L-Asparagine + L-Glutamate + H+ + Diphosphate | cytosol | 6.3.5.4 | WP_036191560.1 | -
ASPO1: L-aspartate oxidase | L-Aspartate + H2O + O2 → Hydrogen peroxide + Ammonium + Oxaloacetate | cytosol | 1.4.3.2 | WP_036195069.1 | -